Organism: Populus alba x Populus glandulosa

Ligands in cell-cell communication lists:
Pag.A10G001498.1.v3.1: listed by PlantPhoneDB; from orthologs
Pag.B10G001263.1.v3.1: listed by PlantPhoneDB; from orthologs

Receptor: Pag.B07G000952.1.v3.1